Pathway: Glutathione metabolism - Streptomyces qaidamensis
KEGG pathway stsi00480
Organism: Streptomyces qaidamensis (Prokaryotes > Bacteria > Actinomycetota > Streptomyces)
Projected from a reference pathway through KEGG orthologs, so not all of it need apply to this organism.
Class: Metabolism > Metabolism of other amino acids

[Reactions]
  L-Glutamate => gamma-L-Glutamyl-L-cysteine. ATP + L-Glutamate + L-Cysteine <=> ADP + Orthophosphate + gamma-L-Glutamyl-L-cysteine (R00894, EC 6.3.2.2). Catalysed by glutamate---cysteine ligase: A4E84_35875; glutamate---cysteine ligase / carboxylate-amine ligase: A4E84_02130, A4E84_03350.
  5-Oxoproline => L-Glutamate. ATP + 5-Oxoproline + 2 H2O <=> ADP + Orthophosphate + L-Glutamate (R00251, EC 3.5.2.9). Catalysed by 5-oxoprolinase (ATP-hydrolysing): A4E84_06880; 5-oxoprolinase (ATP-hydrolysing) subunit A: A4E84_06940.
  Glutathione => Glutathione disulfide. Hydrogen peroxide + 2 Glutathione <=> Glutathione disulfide + 2 H2O (R00274, EC 1.11.1.9). Catalysed by glutathione peroxidase: A4E84_17220.
  Glutathione => Cys-Gly + L-Glutamate. Glutathione + H2O <=> Cys-Gly + L-Glutamate (R00494, EC 3.4.19.13). Catalysed by gamma-glutamyltranspeptidase / glutathione hydrolase: A4E84_33035, A4E84_33105.
  Cys-Gly => Glycine + L-Cysteine. Cys-Gly + H2O <=> L-Cysteine + Glycine (R00899, EC 3.4.11.1, 3.4.11.2). Catalysed by leucyl aminopeptidase: A4E84_11280; aminopeptidase N: A4E84_10415, A4E84_13905, A4E84_13950.
  Glutathione + L-Amino acid => (5-L-Glutamyl)-L-amino acid + Cys-Gly. Glutathione + L-Amino acid <=> Cys-Gly + (5-L-Glutamyl)-L-amino acid (R01262, EC 2.3.2.2). Catalysed by gamma-glutamyltranspeptidase / glutathione hydrolase: A4E84_33035, A4E84_33105.
  R-S-Glutathione => R-S-Cysteinylglycine + L-Glutamate. R-S-Glutathione + H2O <=> R-S-Cysteinylglycine + L-Glutamate (R03916, EC 2.3.2.2). Catalysed by gamma-glutamyltranspeptidase / glutathione hydrolase: A4E84_33035, A4E84_33105.
  R-S-Cysteinylglycine => S-Substituted L-cysteine + Glycine. R-S-Cysteinylglycine + H2O <=> S-Substituted L-cysteine + Glycine (R04951, EC 3.4.11.1, 3.4.11.2). Catalysed by leucyl aminopeptidase: A4E84_11280; aminopeptidase N: A4E84_10415, A4E84_13905, A4E84_13950.
  NADP+ => NADPH. Isocitrate + NADP+ <=> 2-Oxoglutarate + CO2 + NADPH + H+ (R00267, EC 1.1.1.42). Catalysed by isocitrate dehydrogenase: A4E84_35295.
  NADP+ => NADPH. 6-Phospho-D-gluconate + NADP+ <=> D-Ribulose 5-phosphate + CO2 + NADPH + H+ (R01528, EC 1.1.1.44). Catalysed by 6-phosphogluconate dehydrogenase: A4E84_20070, A4E84_34080, A4E84_35545.
  NADP+ => NADPH. beta-D-Glucose 6-phosphate + NADP+ <=> D-Glucono-1,5-lactone 6-phosphate + NADPH + H+ (R02736, EC 1.1.1.363, 1.1.1.49). Catalysed by glucose-6-phosphate 1-dehydrogenase: A4E84_09825, A4E84_34095.
  Putrescine => Spermidine. S-Adenosylmethioninamine + Putrescine <=> 5'-Methylthioadenosine + Spermidine (R01920, EC 2.5.1.16). Catalysed by spermidine synthase: A4E84_21785.
  Cadaverine => Aminopropylcadaverine. S-Adenosylmethioninamine + Cadaverine <=> 5'-Methylthioadenosine + Aminopropylcadaverine (R08359, EC 2.5.1.16). Catalysed by spermidine synthase: A4E84_21785.
